# Nucleotide excision repair - Shewanella halifaxensis
KEGG pathway shl03420
Organism: Shewanella halifaxensis (Prokaryotes > Bacteria > other Gammaproteobacteria > Shewanella)
Derived from the reference map by orthology, which does not show that the pathway is active here.
Class: Genetic Information Processing > Replication and repair

Nucleotide excision repair (NER) is a mechanism to recognize and repair bulky DNA damage caused by compounds, environmental carcinogens, and exposure to UV-light. In humans hereditary defects in the NER pathway are linked to at least three diseases: xeroderma pigmentosum (XP), Cockayne syndrome (CS), and trichothiodystrophy (TTD). The repair of damaged DNA involves at least 30 polypeptides within two different sub-pathways of NER known as transcription-coupled repair (TCR-NER) and global genome repair (GGR-NER). TCR refers to the expedited repair of lesions located in the actively transcribed strand of genes by RNA polymerase II (RNAP II). In GGR-NER the first step of damage recognition involves XPC-hHR23B complex together with XPE complex (in prokaryotes, uvrAB complex). The following steps of GGR-NER and TCR-NER are similar.

## Genes
Shal_1613: transcription-repair coupling factor [K03723; EC 5.6.2.4]
Shal_0631: excinuclease ABC, A subunit [K03701]
Shal_1933: excinuclease ABC, B subunit [K03702]
Shal_2003: excinuclease ABC, B subunit [K03702]
Shal_2345: excinuclease ABC, C subunit [K03703]
Shal_0543: DNA helicase II [K03657; EC 5.6.2.4]
Shal_4220: DNA polymerase I [K02335; EC 2.7.7.7]
Shal_2575: DNA ligase, NAD-dependent [K01972; EC 6.5.1.2]
Shal_0402: ERCC4 domain protein [K10848; EC 3.1.-.-]
